Protein modification > glycosylation > O-linked glycosylation > hydroxyproline O-linked glycosylation > hydroxyproline-O-galactosyltransferase (GALT)
Vanilla planifolia, MapMan bin assignment (PLAZA 5.0)

Identifier: 18.1.2.1.5
Parent bin: Protein modification > glycosylation > O-linked glycosylation > hydroxyproline O-linked glycosylation

Genes assigned to this bin (3):
- HPP92_000998
- HPP92_012526
- HPP92_014000
